A KEGG organism pathway
Organism: Parabacteroides sp. CT06 (Prokaryotes > Bacteria > Bacteroidota > Parabacteroides)
The steps and any description are KEGG's general ones. This genome's genes are matched to them by orthology.

## Reaction sequence 1
1) Acetyl-CoA <=> Acetyl phosphate. Acetyl-CoA + Orthophosphate <=> CoA + Acetyl phosphate (R00230, EC 2.3.1.8). Catalysed by phosphate acetyltransferase: pta (CI960_22940).
2) Acetyl phosphate <=> Acetate. ATP + Acetate <=> ADP + Acetyl phosphate (R00315, EC 2.7.2.1). Catalysed by acetate kinase: CI960_22945.

## Further reactions
  L-Cysteate => Taurine. L-Cysteate <=> Taurine + CO2 (R01682, EC 4.1.1.15). Catalysed by glutamate decarboxylase: CI960_08020.
  L-Alanine <=> Pyruvate. L-Alanine + NAD+ + H2O <=> Pyruvate + Ammonia + NADH + H+ (R00396, EC 1.4.1.1). Catalysed by alanine dehydrogenase: CI960_20270, ald (CI960_12590).
  3-Sulfino-L-alanine => Hypotaurine. 3-Sulfino-L-alanine <=> Hypotaurine + CO2 (R02466, EC 4.1.1.15). Catalysed by glutamate decarboxylase: CI960_08020.

Name of this pathway: Taurine and hypotaurine metabolism - Parabacteroides sp. CT06
KEGG pathway parc00430
Class: Metabolism > Metabolism of other amino acids

## Modules complete in this genome
  Phosphate acetyltransferase-acetate kinase pathway, acetyl-CoA => acetate (M00579)
